A KEGG organism pathway
Organism: Rhodococcus pseudokoreensis (Prokaryotes > Bacteria > Actinomycetota > Rhodococcus)
Projected from a reference pathway through KEGG orthologs, so not all of it need apply to this organism.

## Reactions
* L-Methionine => S-Adenosyl-L-methionine. Orthophosphate + Diphosphate + S-Adenosyl-L-methionine <=> ATP + L-Methionine + H2O (R00177, EC 2.5.1.6). Catalysed by S-adenosylmethionine synthetase: JWS13_06720.
* cis-beta-D-Glucosyl-2-hydroxycinnamate => cis-2-Hydroxycinnamate. cis-beta-D-Glucosyl-2-hydroxycinnamate + H2O <=> cis-2-Hydroxycinnamate + D-Glucose (R04998, EC 3.2.1.21). Catalysed by beta-glucosidase: JWS13_41055.
* 3-Dehydroshikimate => 3,5-Dehydroshikimate. 3-Dehydroshikimate + NADP+ <=> 3,5-Dehydroshikimate + NADPH + H+ (R12885, EC 1.1.1.25). Catalysed by shikimate dehydrogenase: JWS13_38160.

Name of this pathway: Biosynthesis of various plant secondary metabolites - Rhodococcus pseudokoreensis
KEGG pathway rpsk00999
Class: Metabolism > Biosynthesis of other secondary metabolites
